Pathway: Arginine biosynthesis - Endosymbiont of unidentified scaly snail isolate Monju
KEGG pathway enm00220
Organism: Endosymbiont of unidentified scaly snail isolate Monju (Prokaryotes > Bacteria > other Gammaproteobacteria > unclassified Gammaproteobacteria)
Genes are placed on KEGG's reference pathway by orthology. The organism may not use every step.
Class: Metabolism > Amino acid metabolism

Ornithine biosynthesis, glutamate => ornithine (module M00028, complete in this genome):
1. L-Glutamate => N-Acetyl-L-glutamate. Acetyl-CoA + L-Glutamate <=> CoA + N-Acetyl-L-glutamate (R00259, EC 2.3.1.1). Catalysed by glutamate N-acetyltransferase / amino-acid N-acetyltransferase: argJ (EBS_0442); amino-acid N-acetyltransferase: argA (EBS_1706).
2. N-Acetyl-L-glutamate => N-Acetyl-L-glutamate 5-phosphate. ATP + N-Acetyl-L-glutamate <=> ADP + N-Acetyl-L-glutamate 5-phosphate (R02649, EC 2.7.2.8). Catalysed by acetylglutamate kinase: argB (EBS_0294).
3. N-Acetyl-L-glutamate 5-phosphate => N-Acetyl-L-glutamate 5-semialdehyde. N-Acetyl-L-glutamate 5-semialdehyde + Orthophosphate + NADP+ <=> N-Acetyl-L-glutamate 5-phosphate + NADPH + H+ (R03443, EC 1.2.1.38). Catalysed by N-acetyl-gamma-glutamyl-phosphate reductase: argC (EBS_2040).
4. N-Acetyl-L-glutamate 5-semialdehyde => N-Acetylornithine. N-Acetylornithine + 2-Oxoglutarate <=> N-Acetyl-L-glutamate 5-semialdehyde + L-Glutamate (R02283, EC 2.6.1.11). Catalysed by acetylornithine/N-succinyldiaminopimelate aminotransferase: argD (EBS_0506).
5. N-Acetylornithine => L-Ornithine. N-Acetylornithine + H2O <=> Acetate + L-Ornithine (R00669, EC 3.5.1.16). Catalysed by acetylornithine deacetylase: argE (EBS_1703). Alternatively: N-Acetylornithine + L-Glutamate <=> L-Ornithine + N-Acetyl-L-glutamate (R02282, EC 2.3.1.35). Catalysed by glutamate N-acetyltransferase / amino-acid N-acetyltransferase: argJ.

Arginine biosynthesis, ornithine => arginine (module M00844, complete in this genome):
1. Carbamoyl phosphate + L-Ornithine => L-Citrulline. Carbamoyl phosphate + L-Ornithine <=> Orthophosphate + L-Citrulline (R01398, EC 2.1.3.3). Catalysed by ornithine carbamoyltransferase: argF (EBS_0505).
2. L-Citrulline + L-Aspartate => N-(L-Arginino)succinate. ATP + L-Citrulline + L-Aspartate <=> AMP + Diphosphate + N-(L-Arginino)succinate (R01954, EC 6.3.4.5). Catalysed by argininosuccinate synthase: argG (EBS_1867).
3. N-(L-Arginino)succinate => L-Arginine + Fumarate. N-(L-Arginino)succinate <=> Fumarate + L-Arginine (R01086, EC 4.3.2.1). Catalysed by argininosuccinate lyase: argH (EBS_0087).

Ornithine-ammonia cycle (module M00978, partly present):
1. Ammonia => L-Glutamine. ATP + L-Glutamate + Ammonia <=> ADP + Orthophosphate + L-Glutamine (R00253, EC 6.3.1.2). Catalysed by glutamine synthetase: glnA (EBS_0022).
2. L-Glutamine => Carbamoyl phosphate. 2 ATP + L-Glutamine + HCO3- + H2O <=> 2 ADP + Orthophosphate + L-Glutamate + Carbamoyl phosphate (R00575, EC 6.3.5.5). Catalysed by carbamoyl-phosphate synthase large subunit: EBS_1513; carbamoyl-phosphate synthase small subunit: carA (EBS_1514).
3. Carbamoyl phosphate => L-Citrulline. Reaction R01398 (argF), as in step 1 of module M00844.
4. L-Citrulline => N-(L-Arginino)succinate. Reaction R01954 (argG), as in step 2 of module M00844.
5. N-(L-Arginino)succinate => L-Arginine. Reaction R01086 (argH), as in step 3 of module M00844.
6. L-Arginine => CO2 + Ammonia. Reaction R13308. No gene is listed for this step.

Further reactions:
* N-Acetyl-L-citrulline => L-Citrulline. N-Acetyl-L-citrulline + H2O <=> Acetate + L-Citrulline (R09107, EC 3.5.1.16). Catalysed by acetylornithine deacetylase: argE.
* L-Glutamine => Ammonia. L-Glutamine + H2O <=> L-Glutamate + Ammonia (R00256, EC 6.3.5.5). Catalysed by carbamoyl-phosphate synthase large subunit: EBS_1513; carbamoyl-phosphate synthase small subunit: carA.
* 2-Oxoglutarate => L-Glutamate. L-Aspartate + 2-Oxoglutarate <=> Oxaloacetate + L-Glutamate (R00355, EC 2.6.1.1). Catalysed by aspartate aminotransferase: aspB (EBS_1135).

Modules complete in this genome:
* Ornithine biosynthesis, glutamate => ornithine (M00028)
* Arginine biosynthesis, ornithine => arginine (M00844)
